Organism: Opisthorchis felineus. Proteins placed by automatic annotation (unreviewed entries).

Other members. Genes: CRM22_006744 (A0A4S2LJP6)

Pathway: phosphatidylinositol signaling pathway (signal transduction) in Opisthorchis felineus.
